DUMP biosynthesis in Cardiobacterium valvarum

Class: Pyrimidine metabolism. Proteins placed by automatic annotation (unreviewed entries).

Sub-pathway: dUMP from dCTP (dUTP route)
Step 1 of 2: dCTP deaminase (EC 3.5.4.13). Genes: dcd (NCTC13294_02062, A0A381ECP4)
  dCTP + H2O + H(+) = dUTP + NH4(+) [RHEA:22680]
Step 2 of 2: dUTP diphosphatase (EC 3.6.1.23). Genes: dut (NCTC13294_00064, A0A381DWM1)
  dUTP + H2O = dUMP + diphosphate + H(+) [RHEA:10248]
